Organism: Botryosphaeria dothidea. Proteins placed by automatic annotation (unreviewed entries).

Sub-pathway: CDP-diacylglycerol from sn-glycerol 3-phosphate
Step 3 of 3: phosphatidate cytidylyltransferase (EC 2.7.7.41). Genes: GTA08_BOTSDO10127 (A0A8H4ILM3)
  a 1,2-diacyl-sn-glycero-3-phosphate + CTP + H(+) = a CDP-1,2-diacyl-sn-glycerol + diphosphate [RHEA:16229]

Not placed at a step:
Other members. Genes: GTA08_BOTSDO03940 (A0A8H4IWD3)

Pathway: CDP-diacylglycerol biosynthesis (phospholipid metabolism) in Botryosphaeria dothidea.
